7-cyano-7-deazaguanine biosynthesis in Flagellimonas flava

Class: Purine metabolism. Proteins placed by automatic annotation (unreviewed entries).

Member: 6-carboxytetrahydropterin synthase (EC 4.1.2.50). Genes: SAMN04488116_1759 (A0A1M5KSZ7), SAMN04488116_3239 (A0A1M5PK40), SAMN04488116_3409 (A0A1M5PXK1)
  7,8-dihydroneopterin 3'-triphosphate + H2O = 6-carboxy-5,6,7,8-tetrahydropterin + triphosphate + acetaldehyde + 2 H(+) [RHEA:27966]
Member: 7-carboxy-7-deazaguanine synthase (EC 4.3.99.3). Genes: queE (SAMN04488116_2914, A0A1M5NPX3)
  6-carboxy-5,6,7,8-tetrahydropterin + H(+) = 7-carboxy-7-carbaguanine + NH4(+) [RHEA:27974]
